Glycerophospholipid metabolism in Algicella marina

Class: Membrane lipid metabolism. Proteins placed by automatic annotation (unreviewed entries).

Member: glycerol-3-phosphate dehydrogenase [NAD(P)(+)] (EC 1.1.1.94); glycerol-3-phosphate dehydrogenase (NAD(+)) (EC 1.1.1.8). Genes: gpsA (GO499_17760, A0A6P1T4G4)
  sn-glycerol 3-phosphate + NAD(+) = dihydroxyacetone phosphate + NADH + H(+) [RHEA:11092]
  sn-glycerol 3-phosphate + NADP(+) = dihydroxyacetone phosphate + NADPH + H(+) [RHEA:11096]
